Organism: Rattus norvegicus (translated from human by orthology)
Evidence: text mining, prediction, high-throughput screens or automatic expansion of pathway diagrams; not curated as such by hand

Text-mined or predicted regulation:
Transcription factors without a cited paper, each regulates transcription of [this gene product]: A0A8I5ZMQ8, E2f4, Ets1, Prdm14 [PAZAR, DoRothEA confidence D]

Target: D3ZMU0
Identifier: D3ZMU0